Histidine metabolism in Streptomyces kebangsaanensis SUK12
Subsystem of EMBL GEMs Streptomyces kebangsaanensis SUK12, a genome-scale metabolic model of Streptomyces kebangsaanensis SUK12. It holds 16 reactions and 16 genes.
The model file names no subsystems; reactions are grouped by the subsystem or pathway that their identifiers have in BiGG, VMH, KEGG or MetaCyc, so a group may be only a fragment of its pathway.

1. Allantoate amidinohydrolase  reversible, EC 3.5.3.4
   Allantoate + H2O <-> (-)-Ureidoglycolate + Urea  (cytosol)
   Genes: WP_073948389.1 or WP_073949592.1

2. Phosphoribosylpyrophosphate synthetase, EC 2.7.6.1
   ATP + Alpha-D-Ribose 5-phosphate <-> AMP + H+ + 5-Phospho-alpha-D-ribose 1-diphosphate  (cytosol)
   Genes: WP_073949489.1

3. ATP phosphoribosyltransferase, EC 2.4.2.17
   ATP + 5-Phospho-alpha-D-ribose 1-diphosphate -> Diphosphate + 1-(5-Phosphoribosyl)-ATP  (cytosol)
   Genes: WP_073945761.1

4. Phosphoribosyl-ATP pyrophosphatase, EC 3.6.1.31
   H2O + 1-(5-Phosphoribosyl)-ATP -> H+ + Diphosphate + 1-(5-Phosphoribosyl)-AMP  (cytosol)
   Genes: WP_073945760.1

5. Phosphoribosyl-AMP cyclohydrolase, EC 3.5.4.19
   H2O + 1-(5-Phosphoribosyl)-AMP -> 1-(5-Phosphoribosyl)-5-[(5-phosphoribosylamino)methylideneamino]imidazole-4-carboxamide  (cytosol)
   Genes: WP_073952642.1

6. 1-(5-phosphoribosyl)-5-[(5-phosphoribosylamino)methylideneamino)imidazole-4-carboxamide isomerase, EC 5.3.1.16
   1-(5-Phosphoribosyl)-5-[(5-phosphoribosylamino)methylideneamino]imidazole-4-carboxamide <-> 5-[(5-phospho-1-deoxyribulos-1-ylamino)methylideneamino]-1-(5-phosphoribosyl)imidazole-4-carboxamide  (cytosol)
   Genes: WP_073952514.1

7. Imidazole-glycerol-3-phosphate synthase, EC 4.1.3.-
   L-Glutamine + 5-[(5-phospho-1-deoxyribulos-1-ylamino)methylideneamino]-1-(5-phosphoribosyl)imidazole-4-carboxamide -> 5-Amino-1-(5-Phospho-D-ribosyl)imidazole-4-carboxamide + D-erythro-1-(Imidazol-4-yl)glycerol 3-phosphate + L-Glutamate + H+  (cytosol)
   Genes: WP_073952512.1

8. Imidazoleglycerol-phosphate dehydratase, EC 4.2.1.19
   D-erythro-1-(Imidazol-4-yl)glycerol 3-phosphate -> H2O + 3-(Imidazol-4-yl)-2-oxopropyl phosphate  (cytosol)
   Genes: WP_073952516.1

9. Histidinol-phosphate transaminase, EC 2.6.1.9
   L-Glutamate + 3-(Imidazol-4-yl)-2-oxopropyl phosphate -> 2-Oxoglutarate + L-Histidinol phosphate  (cytosol)
   Genes: WP_073951704.1 or WP_073952517.1

10. Histidinol-phosphatase, EC 3.1.3.15
   H2O + L-Histidinol phosphate -> L-Histidinol + Phosphate  (cytosol)
   Genes: WP_073948689.1

11. Histidinol dehydrogenase, EC 1.1.1.23
   H2O + L-Histidinol + 2 NAD+ -> 3 H+ + L-Histidine + 2 NADH  (cytosol)
   Genes: WP_073952518.1

12. Histidase r, EC 4.3.1.3
   L-Histidine -> Ammonium + Urocanate  (cytosol)

13. Urocanase, EC 4.2.1.49
   H2O + Urocanate -> 4-Imidazolone-5-propanoate  (cytosol)
   Genes: WP_073949591.1

14. Imidazolonepropionase, EC 3.5.2.7
   H2O + 4-Imidazolone-5-propanoate -> H+ + N-Formimidoyl-L-glutamate  (cytosol)
   Genes: WP_073949594.1

15. FORGLUIH, EC 3.5.3.13
   2 H+ + H2O + N-Formimidoyl-L-glutamate -> Ammonia + N-Formyl-L-glutamate  (cytosol)
   Genes: WP_073949593.1

16. N-Formyl-L-glutamate amidohydrolase, EC 3.5.1.68
   H2O + N-Formyl-L-glutamate -> Formate + L-Glutamate + 2 H+  (cytosol)